Organism: Schrenkiella parvula
Source: MapMan bin assignment (PLAZA 5.0)

Genes assigned to this bin (1):
- Sp4g13350

MapMan bin: Multi-process regulation > Rop-GTPase regulatory system > RopGEF guanine nucleotide exchange factor activities > exchange factor (SWAP70)
Identifier: 27.4.3.3
Parent bin: Multi-process regulation > Rop-GTPase regulatory system > RopGEF guanine nucleotide exchange factor activities
